Organism: Pseudoalteromonas tunicata D2. Proteins placed by automatic annotation (unreviewed entries).

Member: glutathione gamma-glutamate hydrolase (EC 3.4.19.13); gamma-glutamyltransferase (EC 2.3.2.2). Genes: PTD2_19647 (A4C9K5)
  an S-substituted glutathione + H2O = an S-substituted L-cysteinylglycine + L-glutamate [RHEA:59468]
  an N-terminal (5-L-glutamyl)-[peptide] + an alpha-amino acid = 5-L-glutamyl amino acid + an N-terminal L-alpha-aminoacyl-[peptide] [RHEA:23904]
  glutathione + H2O = L-cysteinylglycine + L-glutamate [RHEA:28807]

Pathway: glutathione metabolism (sulfur metabolism) in Pseudoalteromonas tunicata D2.
